UMP biosynthesis via de novo pathway in Nitrosopumilus cobalaminigenes

Class: Pyrimidine metabolism. Proteins placed by automatic annotation (unreviewed entries).

Sub-pathway: (S)-dihydroorotate from bicarbonate
Step 1 of 3: carbamoyl-phosphate synthase (glutamine-hydrolyzing) (EC 6.3.5.5); glutaminase (EC 3.5.1.2). Genes: carA (C5F47_03055, A0A7D5M306)
  hydrogencarbonate + L-glutamine + 2 ATP + H2O = carbamoyl phosphate + L-glutamate + 2 ADP + phosphate + 2 H(+) [RHEA:18633]
  L-glutamine + H2O = L-glutamate + NH4(+) [RHEA:15889]
Step 2 of 3: aspartate carbamoyltransferase (EC 2.1.3.2). Genes: pyrB (C5F47_08665, A0A7D5R9I0)
  carbamoyl phosphate + L-aspartate = N-carbamoyl-L-aspartate + phosphate + H(+) [RHEA:20013]

Sub-pathway: UMP from orotate
Step 1 of 2: orotate phosphoribosyltransferase (EC 2.4.2.10). Genes: pyrE (C5F47_01550, A0A7D5R6T6)
  orotidine 5'-phosphate + diphosphate = orotate + 5-phospho-alpha-D-ribose 1-diphosphate [RHEA:10380]
Step 2 of 2: orotidine-5'-phosphate decarboxylase (EC 4.1.1.23). Genes: C5F47_07525 (A0A7D5M2U0)
  orotidine 5'-phosphate + H(+) = UMP + CO2 [RHEA:11596]

Not placed at a step:
Member. Genes: pyrD (C5F47_07390, A0A7D5R7A7)
  (S)-dihydroorotate + A = orotate + AH2 [RHEA:18073]
